Tyrosine metabolism - Paracoccus stylophorae
KEGG pathway pstl00350
Organism: Paracoccus stylophorae (Prokaryotes > Bacteria > Alphaproteobacteria > Paracoccus)
Genes are placed on KEGG's reference pathway by orthology. The organism may not use every step.
Class: Metabolism > Amino acid metabolism

Tyrosine degradation, tyrosine => homogentisate (module M00044, partly present)
(1) L-Tyrosine <=> 3-(4-Hydroxyphenyl)pyruvate. L-Tyrosine + 2-Oxoglutarate <=> 3-(4-Hydroxyphenyl)pyruvate + L-Glutamate (R00734, EC 2.6.1.1, 2.6.1.9). Catalysed by aspartate aminotransferase: JHW45_12975; aspartate aminotransferase: JHW45_14095; histidinol-phosphate aminotransferase: JHW45_07890, JHW45_16245.
(2) 3-(4-Hydroxyphenyl)pyruvate => Homogentisate. 3-(4-Hydroxyphenyl)pyruvate + Oxygen <=> Homogentisate + CO2 (R02521, EC 1.13.11.27). Catalysed by 4-hydroxyphenylpyruvate dioxygenase: hppD (JHW45_12630).
(3) Homogentisate => 4-Maleylacetoacetate. Homogentisate + Oxygen <=> 4-Maleylacetoacetate (R02519, EC 1.13.11.5). Catalysed by homogentisate 1,2-dioxygenase: JHW45_16995.
(4) 4-Maleylacetoacetate <=> 4-Fumarylacetoacetate (R03181, EC 5.2.1.2). Catalysed by maleylacetoacetate isomerase: maiA (JHW45_00200).
(5) 4-Fumarylacetoacetate => Acetoacetate + Fumarate. Acetoacetate + Fumarate <=> 4-Fumarylacetoacetate + H2O (R01364, EC 3.7.1.2). Catalysed by fumarylacetoacetase: fahA (JHW45_00195).

Further reactions
3,4-Dihydroxy-L-phenylalanine => Dopamine. 3,4-Dihydroxy-L-phenylalanine <=> Dopamine + CO2 (R02080, EC 4.1.1.28). Catalysed by aromatic-L-amino-acid/L-tryptophan decarboxylase: JHW45_00070.
L-Tyrosine => Tyramine. L-Tyrosine <=> Tyramine + CO2 (R00736, EC 4.1.1.28). Catalysed by aromatic-L-amino-acid/L-tryptophan decarboxylase: JHW45_00070.
Tyramine => 4-Hydroxyphenylacetaldehyde. Tyramine + H2O + Oxygen <=> 4-Hydroxyphenylacetaldehyde + Ammonia + Hydrogen peroxide (R02382, EC 1.4.3.21, 1.4.3.4). Catalysed by monoamine oxidase: JHW45_14850; primary-amine oxidase: JHW45_17115.
2,5-Dihydroxybenzoate => Maleylpyruvate. 2,5-Dihydroxybenzoate + Oxygen <=> Maleylpyruvate (R02656, EC 1.13.11.4). Catalysed by gentisate 1,2-dioxygenase: JHW45_03865.
Maleylpyruvate <=> 3-Fumarylpyruvate (R03868, EC 5.2.1.4). Catalysed by maleylpyruvate isomerase: JHW45_03860.
3-Fumarylpyruvate => Pyruvate + Fumarate. 3-Fumarylpyruvate + H2O <=> Fumarate + Pyruvate (R01085, EC 3.7.1.20). Catalysed by fumarylpyruvate hydrolase: JHW45_03855.
2,4-Dihydroxyhept-2-enedioate => Succinate semialdehyde. Succinate semialdehyde + Pyruvate <=> 2,4-Dihydroxyhept-2-enedioate (R01647, EC 4.1.2.52). Catalysed by 4-hydroxy-2-oxoheptanedioate aldolase: JHW45_10290.
Succinate semialdehyde => Succinate. Succinate semialdehyde + NAD+ + H2O <=> Succinate + NADH + H+ (R00713, EC 1.2.1.16). Catalysed by succinate-semialdehyde dehydrogenase / glutarate-semialdehyde dehydrogenase: JHW45_06925, JHW45_14115, JHW45_03965.
Succinate semialdehyde => Succinate. Succinate semialdehyde + NADP+ + H2O <=> Succinate + NADPH + H+ (R00714, EC 1.2.1.16, 1.2.1.79). Catalysed by succinate-semialdehyde dehydrogenase / glutarate-semialdehyde dehydrogenase: JHW45_06925, JHW45_14115, JHW45_03965.
Dopamine => 3,4-Dihydroxyphenylacetaldehyde. Dopamine + H2O + Oxygen <=> 3,4-Dihydroxyphenylacetaldehyde + Ammonia + Hydrogen peroxide (R04300, EC 1.4.3.21, 1.4.3.4). Catalysed by monoamine oxidase: JHW45_14850; primary-amine oxidase: JHW45_17115.
3-Methoxytyramine => 3-Methoxy-4-hydroxyphenylacetaldehyde. 3-Methoxytyramine + H2O + Oxygen <=> 3-Methoxy-4-hydroxyphenylacetaldehyde + Hydrogen peroxide + Ammonia (R04890, EC 1.4.3.4). Catalysed by monoamine oxidase: JHW45_14850.
L-Noradrenaline => 3,4-Dihydroxymandelaldehyde. L-Noradrenaline + H2O + Oxygen <=> 3,4-Dihydroxymandelaldehyde + Ammonia + Hydrogen peroxide (R02532, EC 1.4.3.4). Catalysed by monoamine oxidase: JHW45_14850.
L-Normetanephrine => 3-Methoxy-4-hydroxyphenylglycolaldehyde. L-Normetanephrine + H2O + Oxygen <=> 3-Methoxy-4-hydroxyphenylglycolaldehyde + Ammonia + Hydrogen peroxide (R04893, EC 1.4.3.4). Catalysed by monoamine oxidase: JHW45_14850.
L-Adrenaline => 3,4-Dihydroxymandelaldehyde. L-Adrenaline + H2O + Oxygen <=> 3,4-Dihydroxymandelaldehyde + Methylamine + Hydrogen peroxide (R02919, EC 1.4.3.4). Catalysed by monoamine oxidase: JHW45_14850.
L-Metanephrine => 3-Methoxy-4-hydroxyphenylglycolaldehyde. L-Metanephrine + H2O + Oxygen <=> 3-Methoxy-4-hydroxyphenylglycolaldehyde + Hydrogen peroxide + Methylamine (R04894, EC 1.4.3.4). Catalysed by monoamine oxidase: JHW45_14850.
3,4-Dihydroxyphenylethyleneglycol <=> 3,4-Dihydroxymandelaldehyde. 3,4-Dihydroxyphenylethyleneglycol + NAD+ <=> 3,4-Dihydroxymandelaldehyde + NADH + H+ (R04880, EC 1.1.1.1). Catalysed by S-(hydroxymethyl)glutathione dehydrogenase / alcohol dehydrogenase: JHW45_00470; alcohol dehydrogenase, propanol-preferring: JHW45_11270.
